diphthamide biosynthesis II (eukaryotes) in Chlorella ohadii
Subsystem of Chlorella Ohadii GEM (fayazsoleymani/c_ohadii_GEM), a genome-scale metabolic model of Chlorella ohadii. It holds 3 reactions and 3 genes.
The model file names no subsystems; reactions are grouped by the subsystem or pathway that their identifiers have in BiGG, VMH, KEGG or MetaCyc, so a group may be only a fragment of its pathway.

1. diphthinemdashammonia ligase (DIPHTINE--AMMONIA-LIGASE-RXN), EC 6.3.1.14
   ammonium + DIPHTINE + ATP => AMP + DIPHTHAMIDE + diphosphate + H+  (cytoplasm)
   Genes: KAI7841352.1

2. 2-(3-amino-3-carboxypropyl)histidine synthase (RXN-11371), EC 2.5.1.108
   S-adenosyl-L-methionine [cytoplasm] + eEF-2-Histidines [cytoplasm] + 4.56323e-05 prot_KAI7838691.1 [0] => 2-3-CARBOXY-3-AMINOPROPYL-L-HISTIDINE [cytoplasm] + H+ [cytoplasm] + S-methyl-5'-thioadenosine [cytoplasm]
   Genes: KAI7838390.1

3. diphthine synthase (RXN-15775), EC 2.1.1.314
   2-3-CARBOXY-3-AMINOPROPYL-L-HISTIDINE [cytoplasm] + 4 S-adenosyl-L-methionine [cytoplasm] + 3.03274e-05 prot_KAI7836301.1 [0] => 4 S-adenosyl-L-homocysteine [cytoplasm] + Diphthine-methyl-ester-EF2 [cytoplasm] + 3 H+ [cytoplasm]
   Genes: KAI7835729.1